Sulfur relay system - Trachymyrmex septentrionalis
KEGG pathway tsep04122
Organism: Trachymyrmex septentrionalis (Eukaryotes > Animals > Insects > Hymenoptera)
Genes are placed on KEGG's reference pathway by orthology. The organism may not use every step.
Only part of this genome's gene assignments is listed here.
Class: Genetic Information Processing > Folding, sorting and degradation

## Interactions and regulation (reference wiring, genes placed by orthology)
- Key: -> activation, -| inhibition, => induced expression, =| repressed expression, --- binding, -+- dissociation, ..> indirect effect, -/- lost interaction, ... state change.
- Ctu1 -> Ctu2
- 108748061 [iscS] -> Uba4
- Urm1 -> Uba4
- Mocs2B --- Uba4

## Genes
- Mocs2B (108745407): molybdopterin synthase catalytic subunit [K03635; EC 2.8.1.12]
- 108754075: cyclic pyranopterin monophosphate synthase [K03637; EC 4.6.1.17]
- 108748061: cysteine desulfurase [K04487; EC 2.8.1.7]
- Uba4 (108750228): adenylyltransferase and sulfurtransferase [K11996; EC 2.7.7.80, 2.8.1.11]
- Urm1 (108746056): ubiquitin related modifier 1 [K12161]
- Ctu1 (108748620): cytoplasmic tRNA 2-thiolation protein 1 [K14168; EC 2.7.7.-]
- Ctu2 (108753379): cytoplasmic tRNA 2-thiolation protein 2 [K14169]
